Methane metabolism - Mycoplasmopsis equigenitalium
KEGG pathway meqi00680
Organism: Mycoplasmopsis equigenitalium (Prokaryotes > Bacteria > Mycoplasmatota > Mycoplasmopsis)
Genes are placed on KEGG's reference pathway by orthology. The organism may not use every step.
Only part of this genome's gene assignments is listed here.
Class: Metabolism > Energy metabolism

Formaldehyde assimilation, ribulose monophosphate pathway (module M00345, partly present)
1) D-Ribulose 5-phosphate + Formaldehyde => D-arabino-Hex-3-ulose 6-phosphate. Reaction R05338.
2) D-arabino-Hex-3-ulose 6-phosphate => D-Fructose 6-phosphate. Reaction R05339.
3) D-Fructose 6-phosphate => D-Fructose 1,6-bisphosphate. ATP + D-Fructose 6-phosphate <=> ADP + D-Fructose 1,6-bisphosphate (R00756, EC 2.7.1.11). Catalysed by 6-phosphofructokinase 1: pfkA (NPA09_00055).
4) D-Fructose 1,6-bisphosphate <=> D-Glyceraldehyde 3-phosphate. D-Fructose 1,6-bisphosphate <=> Glycerone phosphate + D-Glyceraldehyde 3-phosphate (R01068, EC 4.1.2.13). Catalysed by fructose-bisphosphate aldolase, class II: fba (NPA09_03570).

Further reactions
* Glycine => L-Serine. 5,10-Methylenetetrahydrofolate + Glycine + H2O <=> Tetrahydrofolate + L-Serine (R00945, EC 2.1.2.1). Catalysed by glycine hydroxymethyltransferase: NPA09_02470.
* 2-Phospho-D-glycerate <=> Phosphoenolpyruvate. 2-Phospho-D-glycerate <=> Phosphoenolpyruvate + H2O (R00658, EC 4.2.1.11). Catalysed by enolase 1/2/3: eno (NPA09_00065).
* L-Serine => 5,10-Methylenetetrahydromethanopterin. L-Serine + 5,6,7,8-Tetrahydromethanopterin <=> 5,10-Methylenetetrahydromethanopterin + Glycine + H2O (R09099, EC 2.1.2.1). Catalysed by glycine hydroxymethyltransferase: NPA09_02470.
* 2-Phospho-D-glycerate <=> 3-Phospho-D-glycerate (R01518, EC 5.4.2.12). Catalysed by 2,3-bisphosphoglycerate-independent phosphoglycerate mutase: gpmI (NPA09_02955).
